Organism: Mus musculus (translated from human by orthology)
Modification: phosphorylation
Evidence: text mining, prediction, high-throughput screens or automatic expansion of pathway diagrams; not curated as such by hand; the effect may be indirect

Proteins and sites reported downstream:
1. Lbr: Ser71 [REACH; PMID 27802161]; Ser86 [REACH; PMID 27802161]

Upstream protein: Ahctf1
Protein name: Protein ELYS